# Carbon fixation pathways in prokaryotes - Dokdonella aquatica MW10
KEGG pathway daqt00720
Organism: Dokdonella aquatica MW10 (Prokaryotes > Bacteria > other Gammaproteobacteria > Lysobacterales)
Projected from a reference pathway through KEGG orthologs, so not all of it need apply to this organism.
Only part of this genome's gene assignments is listed here.
Class: Metabolism > Energy metabolism

Reactions:
  Acetyl-CoA => Malonyl-CoA. ATP + Acetyl-CoA + HCO3- <=> ADP + Orthophosphate + Malonyl-CoA (R00742, EC 6.4.1.2). Catalysed by acetyl-CoA carboxylase, biotin carboxylase subunit: accC (ACQQ2N_02515).
  Succinate => Succinyl-CoA. ATP + Succinate + CoA <=> ADP + Orthophosphate + Succinyl-CoA (R00405, EC 6.2.1.5). Catalysed by succinyl-CoA synthetase alpha subunit: sucD (ACQQ2N_13960); succinyl-CoA synthetase beta subunit: sucC (ACQQ2N_13955).
  Isocitrate => cis-Aconitate. Isocitrate <=> cis-Aconitate + H2O (R01900, EC 4.2.1.3). Catalysed by aconitate hydratase 2 / 2-methylisocitrate dehydratase: acnB (ACQQ2N_18150).
  cis-Aconitate => Citrate. Citrate <=> cis-Aconitate + H2O (R01325, EC 4.2.1.3). Catalysed by aconitate hydratase 2 / 2-methylisocitrate dehydratase: acnB.
